Organism: Arcanobacterium haemolyticum DSM 20595, genome GCF_000092365.1 (Actinomycetota); 5 of 46 orthologous groups of one pathway present.

- Cas3, CRISPR-Cas type I system-associated endonuclease/helicase Cas3 (COG1203): ARCH_RS08860 (WP_013170929.1, 881 aa)
- Cas1, CRISPR-Cas system-associated integrase Cas1 (COG1518): ARCH_RS08865 (WP_013170930.1, 327 aa)
- Cas6e, CRISPR-Cas system endoribonuclease Cas6e, RAMP superfamily (COG5934): ARCH_RS08840 (WP_013170925.1, 351 aa)
- Cas8e, CRISPR-Cas system type I-E effector complex large subunit Cas8e (COG5942): ARCH_RS08850 (WP_013170927.1, 546 aa)
- Cse2gr11, CRISPR-Cas system type I-E effector complex small subunit Cse2 (COG5949): ARCH_RS08845 (WP_013170926.1, 208 aa)
Not found in this genome: Csm5 (COG1332), Cmr4 (COG1336), Csm3 (COG1337), Cas2 (COG1343), Cas10 (COG1353), Cmr1 (COG1367), Csm2 (COG1421), Cas4 (COG1468), Csx1 (COG1517), Csm4 (COG1567), Cas6 (COG1583), Cmr6 (COG1604), Cas5 (COG1688), Cmr3 (COG1769), Cas7 (COG1857), Cas3 (COG2254), Cmr5 (COG3337), Csa3 (COG3415), Cas9 (COG3513), Cas7 (COG3649), Csm6 (COG4006), Cas4 (COG4343), Cas6a (COG5551), Cas10d (COG5930), Cas12a (COG5931), Cas3f (COG5932), Cas5f (COG5933), Cas6f (COG5935), Cas7f (COG5936), Cas8a4 (COG5937), Cas8b1 (COG5938), Cas8b2 (COG5939), Cas8b3 (COG5940), Cas8c (COG5941), Cas8f (COG5943), Cas8g1 (COG5944), Csb1gr7 (COG5945), Csb5gr5 (COG5946), Csc1gr5 (COG5947), Csc2gr7 (COG5948), Csx10gr5 (COG5950)

Pathway or system: CRISPR-Cas system.
